A KEGG organism pathway
Organism: Candidatus Cytomitobacter indipagum (Prokaryotes > Bacteria > Alphaproteobacteria > Cytomitobacter)
The steps and any description are KEGG's general ones. This genome's genes are matched to them by orthology.
Only part of this genome's gene assignments is listed here.

Genes:
- alr (FZC35_00680): alanine racemase [K01775; EC 5.1.1.1]
- FZC35_00420: hypothetical protein [K01929; EC 6.3.2.10]

The pathway described above: Vancomycin resistance - Candidatus Cytomitobacter indipagum
KEGG pathway cip01502
Class: Human Diseases > Drug resistance: antimicrobial
